Lipoprotein biosynthesis (diacylglyceryl transfer) in Ideonella dechloratans

Class: Protein modification. Proteins placed by automatic annotation (unreviewed entries).

Member: phosphatidylglycerol--prolipoprotein diacylglyceryl transferase (EC 2.5.1.145). Genes: lgt (F7Q92_10745, A0A643FBV0)
  L-cysteinyl-[prolipoprotein] + a 1,2-diacyl-sn-glycero-3-phospho-(1'-sn-glycerol) = an S-1,2-diacyl-sn-glyceryl-L-cysteinyl-[prolipoprotein] + sn-glycerol 1-phosphate + H(+) [RHEA:56712]
